Organism: Salvia bowleyana
Source: MapMan bin assignment (PLAZA 5.0)

TATA-box-binding component (2):
SalBow2G3503 SalBow6G3197

Component TAF15 (1):
SalBow1G6014

Component TAF2 (1):
SalBow3G4568

Component TAF4 (3):
SalBow1G0607, SalBow1G6445, SalBow7G3305

Component TAF7 (2):
SalBow4G3146, SalBow6G7108

Component TAF8 (4):
SalBow1G4470, SalBow5G1500, SalBow5G2731, SalBow7G1480

Component TAF11 (1):
SalBow5G0282

Component SPT3/TAF13 (1):
SalBow3G4092

Component TAF14 (2):
SalBow3G1042, SalBow6G3565

MapMan bin: RNA biosynthesis > RNA polymerase II-dependent transcription > transcription co-activation > TFIId complex
Identifier: 15.3.4.2
Parent bin: RNA biosynthesis > RNA polymerase II-dependent transcription > transcription co-activation
Child terms with annotated genes: RNA biosynthesis > RNA polymerase II-dependent transcription > transcription co-activation > TFIId complex > TATA-box-binding component (2); RNA biosynthesis > RNA polymerase II-dependent transcription > transcription co-activation > TFIId complex > component TAF15 (1); RNA biosynthesis > RNA polymerase II-dependent transcription > transcription co-activation > TFIId complex > component TAF2 (1); RNA biosynthesis > RNA polymerase II-dependent transcription > transcription co-activation > TFIId complex > component TAF4 (3); RNA biosynthesis > RNA polymerase II-dependent transcription > transcription co-activation > TFIId complex > component TAF7 (2); RNA biosynthesis > RNA polymerase II-dependent transcription > transcription co-activation > TFIId complex > component TAF8 (4); RNA biosynthesis > RNA polymerase II-dependent transcription > transcription co-activation > TFIId complex > component TAF11 (1); RNA biosynthesis > RNA polymerase II-dependent transcription > transcription co-activation > TFIId complex > component SPT3/TAF13 (1); RNA biosynthesis > RNA polymerase II-dependent transcription > transcription co-activation > TFIId complex > component TAF14 (2)
